One subsystem of AGORA2 Brachyspira aalborgi W1, a genome-scale metabolic model of Brachyspira aalborgi W1, version 2.01: 7 reactions and 5 genes.

reaction | equation | compartment | EC | gene rule | PMID
DUTP Diphosphatase | dUTP + Water => dUMP + proton + Diphosphate | cytosol | 3.6.1.-, 3.6.1.23, 3.6.1.9 | Brachyspira_aalborgi_W1__.RAST.CDS.430 | -
5-Nucleotidase (dUMP) | dUMP + Water => Deoxyuridine + hydrogenphosphate | cytosol | 3.1.3.5, 3.1.3.89 | Brachyspira_aalborgi_W1__.RAST.CDS.1454 or Brachyspira_aalborgi_W1__.RAST.CDS.329 | -
5-Nucleotidase (UMP) | Water + UMP => hydrogenphosphate + Uridine | cytosol | 3.1.3.5 | Brachyspira_aalborgi_W1__.RAST.CDS.329 or Brachyspira_aalborgi_W1__.RAST.CDS.1454 | -
Pyrimidine-Nucleoside Phosphorylase (Uracil) | hydrogenphosphate + Uridine <=> alpha-D-Ribose 1-phosphate + uracil | cytosol | 2.4.2.2, 2.4.2.3 | Brachyspira_aalborgi_W1__.RAST.CDS.1847 or Brachyspira_aalborgi_W1__.RAST.CDS.1848 | -
5-Nucleotidase (dCMP) | dCMP + Water => Deoxycytidine + hydrogenphosphate | cytosol | 3.1.3.5, 3.1.3.89 | Brachyspira_aalborgi_W1__.RAST.CDS.329 or Brachyspira_aalborgi_W1__.RAST.CDS.1454 | -
5-Nucleotidase (CMP) | CMP + Water => Cytidine + hydrogenphosphate | cytosol | 3.1.3.5, 3.1.3.91 | Brachyspira_aalborgi_W1__.RAST.CDS.329 or Brachyspira_aalborgi_W1__.RAST.CDS.1454 | -
5-Nucleotidase (dTMP) | dTMP + Water => hydrogenphosphate + Thymidine | cytosol | 3.1.3.35, 3.1.3.5, 3.1.3.89 | Brachyspira_aalborgi_W1__.RAST.CDS.1454 or Brachyspira_aalborgi_W1__.RAST.CDS.329 | -

Subsystem: Pyrimidine catabolism